Organism: Eubacterium callanderi. Proteins placed by automatic annotation (unreviewed entries).

Sub-pathway: D-glyceraldehyde 3-phosphate and glycerone phosphate from D-tagatose 6-phosphate
Step 1 of 2: tagatose-6-phosphate kinase (EC 2.7.1.144). Genes: ELI_1088 (E3GKN8)
  D-tagatofuranose 6-phosphate + ATP = D-tagatofuranose 1,6-bisphosphate + ADP + H(+) [RHEA:12420]

Pathway: D-tagatose 6-phosphate degradation (carbohydrate metabolism) in Eubacterium callanderi.
